Fatty acid biosynthesis (plastidial) in Manihot esculenta

Organism: Manihot esculenta. PlantSEED functional roles with their genes and reactions; genes were assigned by protein similarity to curated Arabidopsis enzymes.

Acetyl-coenzyme A carboxyl transferase alpha chain (EC 6.4.1.2)
  genes: cassava4.1_002897m, cassava4.1_002129m
  ATP + Acetyl-CoA + H2CO3 <=> ADP + Phosphate + H+ + Malonyl-CoA
Acetyl-coenzyme A carboxyl transferase beta chain (EC 6.4.1.2)
  genes: cassava4.1_033680m
  ATP + Acetyl-CoA + H2CO3 <=> ADP + Phosphate + H+ + Malonyl-CoA
Acetyl-coenzyme A carboxyl transferase domain of homomeric ACCase (EC 6.4.1.2)
  genes: cassava4.1_000041m, cassava4.1_000031m
  ATP + Acetyl-CoA + H2CO3 <=> ADP + Phosphate + H+ + Malonyl-CoA
Biotin carboxyl carrier domain of homomeric Acetyl-CoA carboxylase
  genes: cassava4.1_000041m, cassava4.1_000031m
  ATP + Acetyl-CoA + H2CO3 <=> ADP + Phosphate + H+ + Malonyl-CoA
Biotin carboxylase domain of homomeric ACCase (EC 6.3.4.14)
  genes: cassava4.1_000041m, cassava4.1_000031m
  ATP + Acetyl-CoA + H2CO3 <=> ADP + Phosphate + H+ + Malonyl-CoA
Enoyl-[acyl-carrier-protein] reductase [NADH] (EC 1.3.1.9)
  genes: cassava4.1_009220m, cassava4.1_009310m
  NAD + Octanoyl-ACP <=> NADH + H+ + (2E)-Octenoyl-[acp]
  NADH + (2E)-Octadecenoyl-[acp] <=> NAD + Stearoyl-[acyl-carrier protein]
  NAD + Hexanoyl-ACP <=> NADH + H+ + (2E)-Hexenoyl-[acp]
  NADH + H+ + Crotonyl-ACPs <=> NAD + Butyryl-ACP
  NAD + Cis-vaccenoyl-ACPs <=> NADH + H+ + a cis-vaccen-2-enoyl-[acp]
  NAD + Myristoyl-ACPs <=> NADH + 2 H+ + (2E)-Tetradecenoyl-[acp]
  NADH + H+ + (2E)-Hexadecenoyl-[acp] <=> NAD + Palmitoyl-ACP
  NAD + Dodecanoyl-ACP <=> NADH + 2 H+ + (2E)-Dodecenoyl-[acp]
  NAD + Decanoyl-ACP <=> NADH + H+ + Trans-D2-decenoyl-ACPs
3-hydroxyacyl-[acyl-carrier-protein] dehydratase, FabZ form (EC 4.2.1.59)
  genes: cassava4.1_015411m
  R-3-hydroxy-cis-vaccenoyl-ACPs <=> H2O + a cis-vaccen-2-enoyl-[acp]
  (R)-3-Hydroxydecanoyl-[acyl-carrier protein] <=> H2O + Trans-D2-decenoyl-ACPs
  R-3-Hydroxypalmitoyl-ACPs <=> H2O + H+ + (2E)-Hexadecenoyl-[acp]
  D-3-Hydroxydodecanoyl-[acp] <=> H2O + (2E)-Dodecenoyl-[acp]
  3-Hydroxy-octanoyl-ACPs <=> H2O + (2E)-Octenoyl-[acp]
  D-3-Hydroxyhexanoyl-[acp] <=> H2O + (2E)-Hexenoyl-[acp]
  Beta-3-hydroxybutyryl-ACPs <=> H2O + Crotonyl-ACPs
  HMA <=> H2O + (2E)-Tetradecenoyl-[acp]
  R-3-hydroxystearoyl-ACPs <=> H2O + (2E)-Octadecenoyl-[acp]
3-oxoacyl-[acyl-carrier protein] reductase (EC 1.1.1.100)
  genes: cassava4.1_025652m, cassava4.1_011972m, cassava4.1_011672m
  NADP + (R)-3-Hydroxydecanoyl-[acyl-carrier protein] <=> NADPH + H+ + 3-oxodecanoyl-acp
  NADP + R-3-hydroxy-cis-vaccenoyl-ACPs <=> NADPH + H+ + 3-oxo-cis-vaccenoyl-ACPs
  NADPH + H+ + Acetoacetyl-ACP <=> NADP + Beta-3-hydroxybutyryl-ACPs
  NADP + D-3-Hydroxydodecanoyl-[acp] <=> NADPH + 3-oxododecanoyl-acp
  NADP + R-3-hydroxystearoyl-ACPs <=> NADPH + H+ + 3-Oxostearoyl-[acp]
  NADP + D-3-Hydroxyhexanoyl-[acp] <=> NADPH + 3-Oxohexanoyl-[acp]
  NADP + 3-Hydroxy-octanoyl-ACPs <=> NADPH + H+ + 3-oxooctanoyl-acp
  NADP + HMA <=> NADPH + 3-oxotetradecanoyl-acp
  NADP + R-3-Hydroxypalmitoyl-ACPs <=> NADPH + H+ + 3-oxohexadecanoyl-acp
Malonyl CoA-acyl carrier protein transacylase (EC 2.3.1.39)
  genes: cassava4.1_009911m
  H+ + Malonyl-CoA + ACP <=> CoA + Malonyl-acyl-carrierprotein-
3-oxoacyl-[acyl-carrier-protein] synthase, KASI (EC 2.3.1.41)
  genes: cassava4.1_006991m, cassava4.1_005671m
  Butyryl-ACP + Malonyl-acyl-carrierprotein- <=> CO2 + 3-Oxohexanoyl-[acp] + ACP
  Octanoyl-ACP + Malonyl-acyl-carrierprotein- <=> CO2 + 3-oxodecanoyl-acp + ACP
  Malonyl-acyl-carrierprotein- + Palmitoleoyl-ACPs <=> CO2 + ACP + 3-oxo-cis-vaccenoyl-ACPs
  Dodecanoyl-ACP + Malonyl-acyl-carrierprotein- <=> CO2 + 3-oxotetradecanoyl-acp + ACP
  Malonyl-acyl-carrierprotein- + Myristoyl-ACPs <=> CO2 + 3-oxohexadecanoyl-acp + ACP
  H+ + Hexanoyl-ACP + Malonyl-acyl-carrierprotein- <=> CO2 + 3-oxooctanoyl-acp + ACP
  Decanoyl-ACP + Malonyl-acyl-carrierprotein- <=> CO2 + 3-oxododecanoyl-acp + ACP
Long-chain-fatty-acid--CoA ligase (EC 6.2.1.3)
  genes: cassava4.1_029718m, cassava4.1_031003m, cassava4.1_002785m, cassava4.1_003182m, cassava4.1_003185m, cassava4.1_003162m, cassava4.1_002554m, cassava4.1_002820m, cassava4.1_023420m, cassava4.1_002761m
  ATP + CoA + octanoate <=> PPi + AMP + Octanoyl-CoA
  ATP + CoA + Decanoate <=> PPi + AMP + Decanoyl-CoA
  ATP + CoA + Linoleate <=> PPi + AMP + Linoleoyl-CoA
  ATP + CoA + Palmitate <=> PPi + AMP + Palmitoyl-CoA
  ATP + CoA + Myristic acid <=> PPi + AMP + Myristoyl-CoA
  ATP + CoA + ocdca <=> PPi + AMP + strcoa
  ATP + CoA + Oleate <=> PPi + AMP + cis-octadec-9-enoyl-coa
  ATP + CoA + Nervonic acid <=> PPi + AMP + Nervonoyl-CoA
  ATP + CoA + Docosanoate <=> PPi + AMP + Behenoyl-CoA
Acyl-CoA thioesterase II (EC 3.1.2.-)
  genes: cassava4.1_032681m, cassava4.1_008303m
  H2O + Palmitoyl-CoA => CoA + H+ + Palmitate
  H2O + cis-octadec-9-enoyl-coa => CoA + H+ + Oleate
  H2O + strcoa => CoA + H+ + ocdca
  H2O + Lauroyl-CoA => CoA + H+ + ddca
Palmitoyl-[acyl carrier protein] thioesterase (EC 3.1.2.-)
  genes: cassava4.1_020966m, cassava4.1_028706m, cassava4.1_008489m, cassava4.1_031072m, cassava4.1_027305m, cassava4.1_008444m, cassava4.1_025164m
  H2O + Palmitoyl-ACP <=> Palmitate + ACP
Oleoyl-[acyl carrier protein] thioesterase (EC 3.1.2.14)
  genes: cassava4.1_025029m, cassava4.1_010101m, cassava4.1_020966m, cassava4.1_028706m, cassava4.1_008489m, cassava4.1_031072m, cassava4.1_027305m, cassava4.1_008444m, cassava4.1_025164m
  H2O + H+ + Oleoyl-ACPs <=> Oleate + ACP
  H2O + Cis-vaccenoyl-ACPs <=> H+ + ACP + (Z)-11-octadecenoic acid
Stearoyl-[acyl carrier protein] thioesterase (EC 3.1.2.-)
  genes: cassava4.1_020966m, cassava4.1_028706m, cassava4.1_008489m, cassava4.1_031072m, cassava4.1_027305m, cassava4.1_008444m, cassava4.1_025164m
  H2O + Stearoyl-[acyl-carrier protein] <=> ocdca + ACP
3-oxoacyl-[acyl-carrier-protein] synthase, KASIII (EC 2.3.1.180)
  genes: cassava4.1_008895m, cassava4.1_009013m
  Acetyl-CoA + Malonyl-acyl-carrierprotein- <=> CoA + CO2 + Acetoacetyl-ACP
3-oxoacyl-[acyl-carrier-protein] synthase, KASII (EC 2.3.1.179)
  genes: cassava4.1_004693m, cassava4.1_004654m
  2 H+ + Malonyl-CoA + Palmitoyl-ACP <=> CoA + CO2 + 3-Oxostearoyl-[acp]

Class: Fatty acids

MetaCyc pathways covered: fatty acid elongation -- saturated; fatty acid biosynthesis initiation I; long-chain fatty acid activation; oleate biosynthesis I (plants); palmitate biosynthesis II (bacteria and plants); stearate biosynthesis II (bacteria and plants)